Glycine biosynthesis in Halobacillus locisalis

Class: Amino-acid biosynthesis. Proteins placed by automatic annotation (unreviewed entries).

Sub-pathway: glycine from L-serine
Step 1 of 1: glycine hydroxymethyltransferase (EC 2.1.2.1). Genes: glyA (H0266_10210, A0A838CTP7)
  (6R)-5,10-methylene-5,6,7,8-tetrahydrofolate + glycine + H2O = (6S)-5,6,7,8-tetrahydrofolate + L-serine [RHEA:15481]
